S-adenosyl-L-methionine biosynthesis in Ureibacillus massiliensis 4400831 = CIP 108448 = CCUG 49529

Class: Amino-acid biosynthesis. Proteins placed by automatic annotation (unreviewed entries).

Sub-pathway: S-adenosyl-L-methionine from L-methionine
Step 1 of 1: methionine adenosyltransferase (EC 2.5.1.6). Genes: metK (CD30_17990, A0A0A3IVW7), metK (CD30_08150, A0A0A3J200)
  L-methionine + ATP + H2O = S-adenosyl-L-methionine + phosphate + diphosphate [RHEA:21080]
